# Lipid metabolism > sphingolipid metabolism

Organism: Ostreococcus lucimarinus
Source: MapMan bin assignment (Mercator4 X4, Ensembl Plants 39)

Lipid metabolism > sphingolipid metabolism > serine C-palmitoyltransferase complex (2):
OSTLU_40144, OSTLU_40179

Lipid metabolism > sphingolipid metabolism > ceramide synthase (1):
- OSTLU_30392 (predicted protein)

Lipid metabolism > sphingolipid metabolism > delta-8 sphingolipid desaturase (1):
OSTLU_15110

Lipid metabolism > sphingolipid metabolism > sphingosine kinase (1):
OSTLU_17414

Lipid metabolism > sphingolipid metabolism > sphingosine-1-phosphate lyase (1):
- SgpL (Sphingosine-1-phosphate lyase)

Lipid metabolism > sphingolipid metabolism > glycosylinositol phosphorylceramide (GIPC) biosynthesis (2):
OSTLU_36758, OSTLU_41697

Identifier: 5.4
Parent bin: Lipid metabolism
Child terms with annotated genes: Lipid metabolism > sphingolipid metabolism > serine C-palmitoyltransferase complex (2); Lipid metabolism > sphingolipid metabolism > ceramide synthase (1); Lipid metabolism > sphingolipid metabolism > delta-8 sphingolipid desaturase (1); Lipid metabolism > sphingolipid metabolism > sphingosine kinase (1); Lipid metabolism > sphingolipid metabolism > sphingosine-1-phosphate lyase (1); Lipid metabolism > sphingolipid metabolism > glycosylinositol phosphorylceramide (GIPC) biosynthesis (2)
